Mitophagy - yeast in Henningerozyma blattae
Subsystem of Tetrapisispora_blattae (Yeast-Species-GEMs, models), a genome-scale metabolic model of Henningerozyma blattae. It holds 16 reactions and 1 gene.

- ATP + 1-phosphatidyl-1D-myo-inositol 4-phosphate (1-16:0, 2-16:1) -> ADP + H+ + 1-phosphatidyl-1D-myo-inositol 4,5-bisphosphate (1-16:0, 2-16:1) in the nucleus. PI 4-P 5-kinase (1-16:0, 2-16:1), nucleus (EC 2.7.1.68), encoded by MSS4.
- ATP + 1-phosphatidyl-1D-myo-inositol 4-phosphate (1-16:1, 2-16:1) -> ADP + H+ + 1-phosphatidyl-1D-myo-inositol 4,5-bisphosphate (1-16:1, 2-16:1) in the nucleus. PI 4-P 5-kinase (1-16:1, 2-16:1), nucleus (EC 2.7.1.68), encoded by MSS4.
- ATP + 1-phosphatidyl-1D-myo-inositol 4-phosphate (1-18:0, 2-16:1) -> ADP + H+ + 1-phosphatidyl-1D-myo-inositol 4,5-bisphosphate (1-18:0, 2-16:1) in the nucleus. PI 4-P 5-kinase (1-18:0, 2-16:1), nucleus (EC 2.7.1.68), encoded by MSS4.
- ATP + 1-phosphatidyl-1D-myo-inositol 4-phosphate (1-18:1, 2-16:1) -> ADP + H+ + 1-phosphatidyl-1D-myo-inositol 4,5-bisphosphate (1-18:1, 2-16:1) in the nucleus. PI 4-P 5-kinase (1-18:1, 2-16:1), nucleus (EC 2.7.1.68), encoded by MSS4.
- ATP + 1-phosphatidyl-1D-myo-inositol 4-phosphate (1-16:0, 2-18:1) -> ADP + H+ + 1-phosphatidyl-1D-myo-inositol 4,5-bisphosphate (1-16:0, 2-18:1) in the nucleus. PI 4-P 5-kinase (1-16:0, 2-18:1), nucleus (EC 2.7.1.68), encoded by MSS4.
- ATP + 1-phosphatidyl-1D-myo-inositol 4-phosphate (1-16:1, 2-18:1) -> ADP + H+ + 1-phosphatidyl-1D-myo-inositol 4,5-bisphosphate (1-16:1, 2-18:1) in the nucleus. PI 4-P 5-kinase (1-16:1, 2-18:1), nucleus (EC 2.7.1.68), encoded by MSS4.
- ATP + 1-phosphatidyl-1D-myo-inositol 4-phosphate (1-18:0, 2-18:1) -> ADP + H+ + 1-phosphatidyl-1D-myo-inositol 4,5-bisphosphate (1-18:0, 2-18:1) in the nucleus. PI 4-P 5-kinase (1-18:0, 2-18:1), nucleus (EC 2.7.1.68), encoded by MSS4.
- ATP + 1-phosphatidyl-1D-myo-inositol 4-phosphate (1-18:1, 2-18:1) -> ADP + H+ + 1-phosphatidyl-1D-myo-inositol 4,5-bisphosphate (1-18:1, 2-18:1) in the nucleus. PI 4-P 5-kinase (1-18:1, 2-18:1), nucleus (EC 2.7.1.68), encoded by MSS4.
- ATP + 1-phosphatidyl-1D-myo-inositol 4-phosphate (1-16:0, 2-16:1) -> H+ + ADP + 1-phosphatidyl-1D-myo-inositol 4,5-bisphosphate (1-16:0, 2-16:1) in the cell envelope. PI 4-P 5-kinase (1-16:0, 2-16:1), cell envelope (EC 2.7.1.68), encoded by MSS4.
- ATP + 1-phosphatidyl-1D-myo-inositol 4-phosphate (1-16:1, 2-16:1) -> H+ + ADP + 1-phosphatidyl-1D-myo-inositol 4,5-bisphosphate (1-16:1, 2-16:1) in the cell envelope. PI 4-P 5-kinase (1-16:1, 2-16:1), cell envelope (EC 2.7.1.68), encoded by MSS4.
- ATP + 1-phosphatidyl-1D-myo-inositol 4-phosphate (1-18:0, 2-16:1) -> H+ + ADP + 1-phosphatidyl-1D-myo-inositol 4,5-bisphosphate (1-18:0, 2-16:1) in the cell envelope. PI 4-P 5-kinase (1-18:0, 2-16:1), cell envelope (EC 2.7.1.68), encoded by MSS4.
- ATP + 1-phosphatidyl-1D-myo-inositol 4-phosphate (1-18:1, 2-16:1) -> H+ + ADP + 1-phosphatidyl-1D-myo-inositol 4,5-bisphosphate (1-18:1, 2-16:1) in the cell envelope. PI 4-P 5-kinase (1-18:1, 2-16:1), cell envelope (EC 2.7.1.68), encoded by MSS4.
- ATP + 1-phosphatidyl-1D-myo-inositol 4-phosphate (1-16:0, 2-18:1) -> H+ + ADP + 1-phosphatidyl-1D-myo-inositol 4,5-bisphosphate (1-16:0, 2-18:1) in the cell envelope. PI 4-P 5-kinase (1-16:0, 2-18:1), cell envelope (EC 2.7.1.68), encoded by MSS4.
- ATP + 1-phosphatidyl-1D-myo-inositol 4-phosphate (1-16:1, 2-18:1) -> H+ + ADP + 1-phosphatidyl-1D-myo-inositol 4,5-bisphosphate (1-16:1, 2-18:1) in the cell envelope. PI 4-P 5-kinase (1-16:1, 2-18:1), cell envelope (EC 2.7.1.68), encoded by MSS4.
- ATP + 1-phosphatidyl-1D-myo-inositol 4-phosphate (1-18:0, 2-18:1) -> H+ + ADP + 1-phosphatidyl-1D-myo-inositol 4,5-bisphosphate (1-18:0, 2-18:1) in the cell envelope. PI 4-P 5-kinase (1-18:0, 2-18:1), cell envelope (EC 2.7.1.68), encoded by MSS4.
- ATP + 1-phosphatidyl-1D-myo-inositol 4-phosphate (1-18:1, 2-18:1) -> H+ + ADP + 1-phosphatidyl-1D-myo-inositol 4,5-bisphosphate (1-18:1, 2-18:1) in the cell envelope. PI 4-P 5-kinase (1-18:1, 2-18:1), cell envelope (EC 2.7.1.68), encoded by MSS4.